Organism: Phaseolus vulgaris

Inferred computationally, by protein orthology, from the curated rice pathway; names of forms and residue numbers follow that pathway's proteins.

Steps in order:

(1) Serine O-acetyltransferase
Equation: L-Ser + Ac-CoA → OAcSer + CoA-SH
Location: cytosol
Catalysed by: Serine O-acetyltransferase, L-serine O-acetyltransferase activity (EC 2.3.1.30)
Where:
  L-Ser = L-serine zwitterion
  Ac-CoA = acetyl-CoA(4-)
  OAcSer = O-acetyl-L-serine
  CoA-SH = coenzyme A(4-)
  Serine O-acetyltransferase = any of Homologues of serine acetyltransferase protein (LOC_OS01G52260.1), Homologues of serine O-acetyltransferase (LOC_OS03G04140.1), Homologues of serine acetyltransferase protein (LOC_OS03G08660.1)
  Homologues of serine acetyltransferase protein (LOC_OS01G52260.1) = any of PHAVU_001G170600g, LOC137818515
  Homologues of serine O-acetyltransferase (LOC_OS03G04140.1) = any of LOC137811017, LOC137805706
  Homologues of serine acetyltransferase protein (LOC_OS03G08660.1) = any of LOC137831338, LOC137825464
Leads to: step 2

(2) Cysteine synthase
Equation: OAcSer + H2S → L-Cys + CH3COO-
Location: cytosol
Catalysed by: Cysteine synthase, cysteine synthase activity (EC 2.5.1.47)
Where:
  H2S = hydrosulfide
  L-Cys = L-cysteine zwitterion
  CH3COO- = acetic acid
  Cysteine synthase = any of Homologues of cysteine synthase (LOC_OS03G53650.1), PHAVU_003G060200g
  Homologues of cysteine synthase (LOC_OS03G53650.1) = any of LOC137829940, LOC137831764, LOC137810378

Members (10): LOC137805706, LOC137810378, LOC137811017, LOC137818515, LOC137825464, LOC137829940, LOC137831338, LOC137831764, PHAVU_001G170600g, PHAVU_003G060200g

Name of the pathway: Cysteine biosynthesis I
Plant Reactome R-PVU-1119331; GO: L-cysteine biosynthetic process (GO:0019344)

Parent pathway: Amino acid biosynthesis